Organism: Solanum lycopersicum
Source: MapMan bin assignment (PLAZA 5.0)

Genes assigned to this bin (1):
- LOC101249229 (peptidyl-prolyl cis-trans isomerase CYP38, chloroplastic)

MapMan bin: Photosynthesis > photophosphorylation > photosystem II > repair and reassembly cycle > assembly factor (CYP38)
Identifier: 1.1.1.4.8
Parent bin: Photosynthesis > photophosphorylation > photosystem II > repair and reassembly cycle
